MapMan bin: Amino acid metabolism > degradation > branched-chain amino acid > leucine > methylglutaconyl-CoA hydratase
Species: Chenopodium quinoa
Database: MapMan bin assignment (PLAZA 5.0)
Identifier: 4.2.7.5.3
Parent bin: Amino acid metabolism > degradation > branched-chain amino acid > leucine

Genes assigned to this bin (2):
- LOC110730328 (probable enoyl-CoA hydratase 2, mitochondrial)
- LOC110732389 (probable enoyl-CoA hydratase 2, mitochondrial)
